# TGF-beta signaling pathway - Mya arenaria (softshell)
KEGG pathway maea04350
Organism: Mya arenaria (softshell) (Eukaryotes > Animals > other Protostomes > Mollusks)
Derived from the reference map by orthology, which does not show that the pathway is active here.
Only part of this genome's gene assignments is listed here.
Class: Environmental Information Processing > Signal transduction

Interactions and regulation (reference wiring, genes placed by orthology):
- Key: -> activation, -| inhibition, => induced expression, =| repressed expression, --- binding, -+- dissociation, ..> indirect effect, -/- lost interaction, ... state change.
- 128207171 [BMP2]/128214531 [BMP2]/128219738 [BMP2] -> 128208402 [BMPR1B]/128240734 [ACVR1]
- 128208402 [BMPR1B]/128240734 [ACVR1] -> 128227131 [SMAD5] (phosphorylation)
- 128208402 [BMPR1B]/128240734 [ACVR1] --- 128233400 [BMPR2]/128234222 [ACVR2A]; 128221379 [NEO1]
- 128227138 [RGMA] --- 128208402 [BMPR1B]/128240734 [ACVR1]
- 128209376 [GREM] -| 128207171 [BMP2] group (128207171 [BMP2], 128214531 [BMP2], 128219738 [BMP2], 128204230 [BMP7])
- 128207171 [BMP2] group -> 128233400 [BMPR2]
- 128245391 [CHRD] -| 128207171 [BMP2] group
- 128242302 [NOG] -| 128207171 [BMP2] group
- 128229675 [BAMBI] -| 128208402 [BMPR1B]/128240734 [ACVR1]
- 128227131 [SMAD5] => 128213058 [ID2]
- 128218362 [LEMD3] -| 128227131 [SMAD5]
- 128229675 [BAMBI] -| 128240359 [TGFBR1]
- 128221234 [SMAD6] -| 128227131 [SMAD5]
- 128221234 [SMAD6] --- 128209301 [SMURF]
- 128209301 [SMURF] -| 128240359 [TGFBR1]
- 128246634 [SKI] --- the complex of 128213367 [HDAC1_2] + 128222077 [SIN3A]
- the complex of 128219852 [TFDP1] + 128243758 [E2F4_5] + 128242996 [RBL1] =| 128213991 [MYC]
- 128229675 [BAMBI] -| 128240734 [ACVR1]
- 128234934 [PPP2R1]/128213226 [PPP2C] -> 128230521 [RPS6KB] (dephosphorylation)

Genes:
- 128233039: S-phase kinase-associated protein 1 [K03094]
- 128234495: cullin 1 [K03347]
- 128234934: serine/threonine-protein phosphatase 2A regulatory subunit A [K03456]
- 128226536: E3 ubiquitin-protein ligase RBX1 [K03868; EC 2.3.2.32]
- 128213991: transcriptional regulator Myc-A-like [K04377]
- 128213226: serine/threonine-protein phosphatase 2A catalytic subunit [K04382; EC 3.1.3.16]
- 128228969: E1A/CREB-binding protein [K04498; EC 2.3.1.48]
- 128213365: Rho-associated protein kinase 1 [K04514; EC 2.7.11.39]
- 128245391: chordin [K04657]
- 128242302: noggin-2-like [K04658]
- 128228916: follistatin-like [K04661]
- 128234222: activin receptor type-2A [K04670; EC 2.7.11.30]
- 128233400: bone morphogenetic protein receptor type-2 [K04671; EC 2.7.11.30]
- 128240359: TGF-beta receptor type-1-like [K04674; EC 2.7.11.30]
- 128240734: activin receptor type-1 [K04675; EC 2.7.11.30]
- 128221234: mothers against decapentaplegic homolog 6 [K04677]
- 128209301: E3 ubiquitin ligase SMURF1/2 [K04678; EC 2.3.2.26]
- 128212863: MAD, mothers against decapentaplegic interacting protein [K04679]
- 128242996: retinoblastoma-like protein 1 [K04681]
- 128243758: transcription factor E2F4/5 [K04682]
- 128219852: transcription factor Dp-1 [K04683]
- 128219721: paired-like homeodomain transcription factor 2 [K04686]
- 128230521: ribosomal protein S6 kinase beta [K04688; EC 2.7.11.1]
- 128213367: histone deacetylase 1/2 [K06067; EC 3.5.1.98]
- 128221379: neogenin [K06766]
- 128229675: BMP and activin membrane-bound inhibitor homolog [K10162]
- 128222077: paired amphipathic helix protein Sin3a [K11644]
- 128208402: bone morphogenetic protein receptor type-1B [K13578; EC 2.7.11.30]
- 128204230: bone morphogenetic protein 7-like [K16621]
- 128227131: mothers against decapentaplegic homolog 5 [K16790]
- 128213058: DNA-binding protein inhibitor ID2 [K17693]
- 128213042: homeobox protein TGIF1 [K19383]
- 128218362: inner nuclear membrane protein Man1 [K19410]
- 128207171: bone morphogenetic protein 2-like [K21283]
- 128214531: bone morphogenetic protein 2-like [K21283]
- 128219738: bone morphogenetic protein 3-like [K21283]
- 128227138: repulsive guidance molecule A [K23096]
- 128209376: gremlin [K23318]
- 128246634: Ski oncogene [K26503]
